Chorismate biosynthesis in Litorivivens lipolytica

Class: Metabolic intermediate biosynthesis. Proteins placed by automatic annotation (unreviewed entries).

Sub-pathway: chorismate from D-erythrose 4-phosphate and phosphoenolpyruvate
Step 1 of 7: 3-deoxy-7-phosphoheptulonate synthase (EC 2.5.1.54). Genes: FHR99_000704 (A0A7W4W3H8)
  D-erythrose 4-phosphate + phosphoenolpyruvate + H2O = 7-phospho-2-dehydro-3-deoxy-D-arabino-heptonate + phosphate [RHEA:14717]
Step 2 of 7: 3-dehydroquinate synthase (EC 4.2.3.4). Genes: aroB (FHR99_002043, A0A7W4Z635)
  7-phospho-2-dehydro-3-deoxy-D-arabino-heptonate = 3-dehydroquinate + phosphate [RHEA:21968]
Step 3 of 7: 3-dehydroquinate dehydratase (EC 4.2.1.10). Genes: aroQ (FHR99_002421, A0A7W4Z7L6)
  3-dehydroquinate = 3-dehydroshikimate + H2O [RHEA:21096]
Step 4 of 7: shikimate dehydrogenase (NADP(+)) (EC 1.1.1.25). Genes: aroE (FHR99_002898, A0A7W4W729)
  shikimate + NADP(+) = 3-dehydroshikimate + NADPH + H(+) [RHEA:17737]
Step 5 of 7: shikimate kinase (EC 2.7.1.71). Genes: aroK (FHR99_002773, A0A7W4Z6G8), aroK (FHR99_002042, A0A7W4Z7C3)
  shikimate + ATP = 3-phosphoshikimate + ADP + H(+) [RHEA:13121]
Step 6 of 7: 3-phosphoshikimate 1-carboxyvinyltransferase (EC 2.5.1.19). Genes: aroA (FHR99_001009, A0A7W4Z526)
  3-phosphoshikimate + phosphoenolpyruvate = 5-O-(1-carboxyvinyl)-3-phosphoshikimate + phosphate [RHEA:21256]
Step 7 of 7: chorismate synthase (EC 4.2.3.5). Genes: aroC (FHR99_000371, A0A7W4W2B3)
  5-O-(1-carboxyvinyl)-3-phosphoshikimate = chorismate + phosphate [RHEA:21020]
